CRISPR-Cas system in Labrys KNU-23

Genome GCF_008330945.1 (Alphaproteobacteria); 1 of 46 orthologous groups present.

- Csa3, CRISPR-associated protein Csa3, CARF domain (COG3415): FZC33_RS01340 (WP_149249218.1, 315 aa)
Not found in this genome: Cas3 (COG1203), Csm5 (COG1332), Cmr4 (COG1336), Csm3 (COG1337), Cas2 (COG1343), Cas10 (COG1353), Cmr1 (COG1367), Csm2 (COG1421), Cas4 (COG1468), Csx1 (COG1517), Cas1 (COG1518), Csm4 (COG1567), Cas6 (COG1583), Cmr6 (COG1604), Cas5 (COG1688), Cmr3 (COG1769), Cas7 (COG1857), Cas3 (COG2254), Cmr5 (COG3337), Cas9 (COG3513), Cas7 (COG3649), Csm6 (COG4006), Cas4 (COG4343), Cas6a (COG5551), Cas10d (COG5930), Cas12a (COG5931), Cas3f (COG5932), Cas5f (COG5933), Cas6e (COG5934), Cas6f (COG5935), Cas7f (COG5936), Cas8a4 (COG5937), Cas8b1 (COG5938), Cas8b2 (COG5939), Cas8b3 (COG5940), Cas8c (COG5941), Cas8e (COG5942), Cas8f (COG5943), Cas8g1 (COG5944), Csb1gr7 (COG5945), Csb5gr5 (COG5946), Csc1gr5 (COG5947), Csc2gr7 (COG5948), Cse2gr11 (COG5949), Csx10gr5 (COG5950)
